Glycine biosynthesis in Chitinophaga niabensis

Class: Amino-acid biosynthesis. Proteins placed by automatic annotation (unreviewed entries).

Sub-pathway: glycine from L-serine
Step 1 of 1: glycine hydroxymethyltransferase (EC 2.1.2.1). Genes: glyA (SAMN04488055_5039, A0A1N6K426)
  (6R)-5,10-methylene-5,6,7,8-tetrahydrofolate + glycine + H2O = (6S)-5,6,7,8-tetrahydrofolate + L-serine [RHEA:15481]
